Nitrogen metabolism in Desulfotomaculum kuznetsovii (strain DSM 6115 / VKM B-1805 / 17)
Subsystem of Path2Models BMID000000140952, a genome-scale metabolic model of Desulfotomaculum kuznetsovii (strain DSM 6115 / VKM B-1805 / 17). It holds 20 reactions and 49 genes.
The model assigns no subsystems; reactions are grouped by the KEGG pathway of their KEGG reaction, so a group may be only a fragment of its pathway. Arrows are two-way because the pipeline did not curate directions.

1. L-Glutamate:ammonia ligase (ADP-forming) (MNXR32767_i), EC 6.3.1.2
   H(+) + L-glutamine zwitterion + ADP + phosphate <=> NH4(+) + ATP + L-glutamate  (intracellular)
   Genes: Desku_0530 or Desku_0531 or MetaCyc_GHV4_540_MONOMER or MetaCyc_GHV4_543_MONOMER or MetaCyc_GHV4_544_MONOMER

2. L-Glutamate:NADP+ oxidoreductase (transaminating) (MNXR31609_i), EC 1.4.1.13
   H(+) + 2-oxoglutarate + L-glutamine zwitterion + NADPH <=> NADP(+) + 2 L-glutamate  (intracellular)
   Genes: Desku_1936 or Desku_1268 or Desku_1302 or Desku_3189 or Desku_3542 or MetaCyc_GHV4_197_MONOMER or MetaCyc_GHV4_548_MONOMER or MetaCyc_GHV4_1973_MONOMER or MetaCyc_GHV4_2606_MONOMER or MetaCyc_GHV4_2795_MONOMER

3. L-glutamate:NAD+ oxidoreductase (transaminating) (MNXR31608_i), EC 1.4.1.14
   H(+) + NADH(2-) + 2-oxoglutarate + L-glutamine zwitterion <=> NAD(+) + 2 L-glutamate  (intracellular)
   Genes: Desku_1936 or Desku_1268 or Desku_1302 or Desku_3189 or Desku_3542

4. L-glutamate:NAD+ oxidoreductase (deaminating) (MNXR32818_i), EC 1.4.1.2, 1.4.1.3, 1.4.1.4
   H2O + NAD(+) + L-glutamate <=> H(+) + NADH(2-) + NH4(+) + 2-oxoglutarate  (intracellular)
   Genes: Desku_3189 or Desku_1268 or Desku_1302 or Desku_1936 or MetaCyc_GHV4_3240_MONOMER

5. L-Glutamate:NADP+ oxidoreductase (deaminating) (MNXR33333_i), EC 1.4.1.13, 1.4.1.2, 1.4.1.3, 1.4.1.4
   H2O + NADP(+) + L-glutamate <=> H(+) + NH4(+) + 2-oxoglutarate + NADPH  (intracellular)
   Genes: Desku_1268 or Desku_1302 or Desku_1936 or Desku_3189 or MetaCyc_GHV4_3030_MONOMER or MetaCyc_GHV4_197_MONOMER or MetaCyc_GHV4_548_MONOMER or MetaCyc_GHV4_1973_MONOMER or MetaCyc_GHV4_2606_MONOMER or MetaCyc_GHV4_2795_MONOMER

6. L-glutamate:ferredoxin oxidoreductase (transaminating) (MNXR35431_i), EC 1.4.7.1
   2 H(+) + 2 reduced ferredoxin + 2-oxoglutarate + L-glutamine zwitterion <=> 2 oxidized ferredoxin + 2 L-glutamate  (intracellular)
   Genes: MetaCyc_GHV4_541_MONOMER

7. reduced ferredoxin:dinitrogen oxidoreductase (ATP-hydrolysing) (MNXR56267_i), EC 1.18.6.1
   8 H(+) + 8 reduced ferredoxin + 16 H2O + 16 ATP + dinitrogen <=> 2 NH4(+) + 8 oxidized ferredoxin + 16 ADP + 16 phosphate + H2  (intracellular)
   Genes: Desku_2200 or Desku_2205 or Desku_3342 or Desku_3343 or Desku_3346 or MetaCyc_GHV4_2244_MONOMER or MetaCyc_GHV4_2245_MONOMER or MetaCyc_GHV4_2247_MONOMER or MetaCyc_GHV4_2248_MONOMER or MetaCyc_GHV4_3394_MONOMER or MetaCyc_GHV4_2241_MONOMER or MetaCyc_GHV4_2246_MONOMER or MetaCyc_GHV4_3395_MONOMER or MetaCyc_GHV4_3399_MONOMER

8. Ammonia:ferredoxin oxidoreductase (MNXR56716_i), EC 1.7.7.1
   7 H(+) + nitrite + 6 reduced ferredoxin <=> NH4(+) + 6 oxidized ferredoxin + 2 H2O  (intracellular)
   Genes: Desku_2762 or Desku_2763

9. nitrite:ferredoxin oxidoreductase (MNXR7602_i), EC 1.7.7.2
   nitrite + 2 oxidized ferredoxin + H2O <=> 2 reduced ferredoxin + nitrate  (intracellular)
   Genes: MetaCyc_GHV4_194_MONOMER or MetaCyc_GHV4_3540_MONOMER

10. nitrite:acceptor oxidoreductase (MNXR56726_i), EC 1.7.99.4
   nitrite + H2O + an oxidized electron acceptor <=> nitrate + AH2  (intracellular)
   Genes: MetaCyc_GHV4_194_MONOMER or MetaCyc_GHV4_3540_MONOMER or MetaCyc_GHV4_2797_MONOMER or MetaCyc_GHV4_3032_MONOMER

11. nitrite:NADP+ oxidoreductase (MNXR6576_i), EC 1.7.1.1, 1.7.1.2, 1.7.1.3
   H(+) + nitrate + NADPH <=> nitrite + H2O + NADP(+)  (intracellular)
   Genes: MetaCyc_GHV4_194_MONOMER or MetaCyc_GHV4_3540_MONOMER

12. Nitrite reductase (NAD(P)H) (MNXR55794_i), EC 1.7.1.4
   5 H(+) + nitrite + 3 NADPH <=> NH4(+) + 2 H2O + 3 NADP(+)  (intracellular)
   Genes: Desku_2762 or Desku_2763 or MetaCyc_GHV4_546_MONOMER or MetaCyc_GHV4_2833_MONOMER

13. ammonia:ferricytochrome-c oxidoreductase (MNXR16264_i), EC 1.7.2.2
   6 H(+) + nitrite + 6 ferrocytochrome c <=> NH4(+) + 2 H2O + 6 ferricytochrome c  (intracellular)
   Genes: Desku_2762 or Desku_2763

14. Reduced flavodoxin:dinitrogen oxidoreductase (ATP-hydrolysing) (MNXR59798_i), EC 1.19.6.1
   H2O + ATP + 6 a reduced flavodoxin + dinitrogen <=> 2 NH4(+) + 6 an oxidized flavodoxin + ADP + phosphate  (intracellular)
   Genes: Desku_2200 or Desku_2205 or Desku_3342 or Desku_3343 or Desku_3346

15. NIRBD-RXN.c (MNXR55793_i), EC 1.6.6.-, 1.7.1.4
   5 H(+) + 3 NADH(2-) + nitrite <=> NH4(+) + 2 H2O + 3 NAD(+)  (intracellular)
   Genes: Desku_2762 or Desku_2763

16. ammonia:NAD+ oxidoreductase (MNXR7368_i), EC 1.7.1.10, 1.7.99.1
   2 H(+) + NADH(2-) + hydroxylamine <=> NH4(+) + H2O + NAD(+)  (intracellular)
   Genes: MetaCyc_GHV4_316_MONOMER

17. nitrite:NAD+ oxidoreductase (MNXR10236_i), EC 1.17.3.2, 1.7.1.1, 1.7.1.2
   H(+) + NADH(2-) + nitrate <=> nitrite + H2O + NAD(+)  (intracellular)

18. Nitrile aminohydrolase (MNXR14622_i), EC 3.5.5.1, 3.5.5.2, 3.5.5.5, 3.5.5.7
   2 H2O + a nitrile <=> NH4(+) + fatty acid anion  (intracellular)
   Genes: MetaCyc_GHV4_510_MONOMER or MetaCyc_GHV4_1566_MONOMER or MetaCyc_GHV4_2231_MONOMER or MetaCyc_GHV4_2764_MONOMER

19. Carbon-dioxide:ammonia ligase (ADP-forming,carbamate-phosphorylating) (MNXR6370_i), EC 6.3.4.16
   3 H(+) + carbamoyl phosphate(2-) + 2 ADP + phosphate <=> CO(2) + NH4(+) + H2O + 2 ATP  (intracellular)
   Genes: MetaCyc_GHV4_358_MONOMER or MetaCyc_GHV4_1316_MONOMER

20. carbonate hydro-lyase (carbon-dioxide-forming) (MNXR2856_i), EC 1.6.5.4, 4.2.1.1
   H(+) + bicarbonate <=> CO(2) + H2O  (intracellular)
   Genes: MetaCyc_GHV4_2616_MONOMER or MetaCyc_GHV4_708_MONOMER